Organism: Populus trichocarpa
Source: MapMan bin assignment (PLAZA 5.0)

Genes assigned to this bin (1):
- LOC7476840 (probable protein arginine N-methyltransferase 3)

MapMan bin: Protein biosynthesis > ribosome biogenesis > ribosome assembly > ribosomal protein arginine N-methyltransferase (PRMT3)
Identifier: 17.1.4.1
Parent bin: Protein biosynthesis > ribosome biogenesis > ribosome assembly
